Lipoprotein biosynthesis (signal peptide cleavage) in Paenibacillus tianmuensis

Class: Protein modification. Proteins placed by automatic annotation (unreviewed entries).

Other members. Genes: lspA (SAMN04487970_1009122, A0A1G4QXL5)
